# Alanine, aspartate and glutamate metabolism - Bermanella marisrubri
KEGG pathway bmar00250
Organism: Bermanella marisrubri (Prokaryotes > Bacteria > other Gammaproteobacteria > Bermanella)
Derived from the reference map by orthology, which does not show that the pathway is active here.
Only part of this genome's gene assignments is listed here.
Class: Metabolism > Amino acid metabolism

Reactions:
  Succinate semialdehyde => Succinate. Succinate semialdehyde + NAD+ + H2O <=> Succinate + NADH + H+ (R00713, EC 1.2.1.16). Catalysed by succinate-semialdehyde dehydrogenase / glutarate-semialdehyde dehydrogenase: HF888_01505, HF888_10735.
  Succinate semialdehyde => Succinate. Succinate semialdehyde + NADP+ + H2O <=> Succinate + NADPH + H+ (R00714, EC 1.2.1.16, 1.2.1.79). Catalysed by succinate-semialdehyde dehydrogenase / glutarate-semialdehyde dehydrogenase: HF888_01505, HF888_10735.
  L-Glutamate <=> Ammonia + 2-Oxoglutarate. L-Glutamate + NAD+ + H2O <=> 2-Oxoglutarate + Ammonia + NADH + H+ (R00243, EC 1.4.1.2). Catalysed by glutamate dehydrogenase: HF888_09915.
  L-Glutamate <=> Ammonia + 2-Oxoglutarate. L-Glutamate + NADP+ + H2O <=> 2-Oxoglutarate + Ammonia + NADPH + H+ (R00248, EC 1.4.1.13, 1.4.1.4). Catalysed by glutamate dehydrogenase (NADP+): gdhA (HF888_13730); glutamate synthase (NADPH) large chain: gltB (HF888_15265); glutamate synthase (NADPH) small chain: HF888_15260.
  L-Glutamine + 2-Oxoglutarate => L-Glutamate. 2 L-Glutamate + NADP+ <=> L-Glutamine + 2-Oxoglutarate + NADPH + H+ (R00114, EC 1.4.1.13). Catalysed by glutamate synthase (NADPH) large chain: gltB; glutamate synthase (NADPH) small chain: HF888_15260.
  L-Glutamate => L-Glutamine. ATP + L-Glutamate + Ammonia <=> ADP + Orthophosphate + L-Glutamine (R00253, EC 6.3.1.2). Catalysed by glutamine synthetase: HF888_10730, HF888_10740, glnA (HF888_15330).
  L-Glutamine => Ammonia + L-Glutamate. L-Glutamine + H2O <=> L-Glutamate + Ammonia (R00256, EC 6.3.5.5). Catalysed by carbamoyl-phosphate synthase large subunit: carB (HF888_13460); carbamoyl-phosphate synthase small subunit: carA (HF888_13465).
  L-Glutamine => Carbamoyl phosphate. 2 ATP + L-Glutamine + HCO3- + H2O <=> 2 ADP + Orthophosphate + L-Glutamate + Carbamoyl phosphate (R00575, EC 6.3.5.5). Catalysed by carbamoyl-phosphate synthase large subunit: carB; carbamoyl-phosphate synthase small subunit: carA.
  L-Glutamine => D-Glucosamine 6-phosphate. L-Glutamine + D-Fructose 6-phosphate <=> L-Glutamate + D-Glucosamine 6-phosphate (R00768, EC 2.6.1.16). Catalysed by glutamine---fructose-6-phosphate transaminase (isomerizing): glmS (HF888_00180).
  L-Glutamine => 5-Phosphoribosylamine. 5-Phosphoribosylamine + Diphosphate + L-Glutamate <=> L-Glutamine + 5-Phospho-alpha-D-ribose 1-diphosphate + H2O (R01072, EC 2.4.2.14). Catalysed by amidophosphoribosyltransferase: purF (HF888_08885).
  (S)-1-Pyrroline-5-carboxylate <=> L-Glutamate. (S)-1-Pyrroline-5-carboxylate + NAD+ + 2 H2O <=> L-Glutamate + NADH + H+ (R00707, EC 1.2.1.88). Catalysed by RHH-type transcriptional regulator, proline utilization regulon repressor / proline dehydrogenase / delta 1-pyrroline-5-carboxylate dehydrogenase: putA (HF888_06720), putA (HF888_10460).
  (S)-1-Pyrroline-5-carboxylate <=> L-Glutamate. (S)-1-Pyrroline-5-carboxylate + NADP+ + 2 H2O <=> L-Glutamate + NADPH + H+ (R00708, EC 1.2.1.88). Catalysed by RHH-type transcriptional regulator, proline utilization regulon repressor / proline dehydrogenase / delta 1-pyrroline-5-carboxylate dehydrogenase: putA.
  L-Alanine <=> Pyruvate. L-Alanine + 2-Oxoglutarate <=> Pyruvate + L-Glutamate (R00258, EC 2.6.1.2). Catalysed by alanine-synthesizing transaminase: HF888_09410.
  Pyruvate => L-Alanine. L-Alanine + NAD+ + H2O <=> Pyruvate + Ammonia + NADH + H+ (R00396, EC 1.4.1.1). Catalysed by alanine dehydrogenase: ald (HF888_16190).
  L-Alanine => Pyruvate. L-Alanine + Glyoxylate <=> Pyruvate + Glycine (R00369, EC 2.6.1.44). Catalysed by alanine-glyoxylate transaminase / serine-glyoxylate transaminase / serine-pyruvate transaminase: HF888_11030.
  L-Aspartate <=> Oxaloacetate. L-Aspartate + 2-Oxoglutarate <=> Oxaloacetate + L-Glutamate (R00355, EC 2.6.1.1). Catalysed by aspartate aminotransferase: HF888_06635.
  L-Aspartate => Oxaloacetate. L-Aspartate + H2O + Oxygen <=> Oxaloacetate + Ammonia + Hydrogen peroxide (R00357, EC 1.4.3.16). Catalysed by L-aspartate oxidase: nadB (HF888_04850).
  L-Asparagine => L-Aspartate. L-Asparagine + H2O <=> L-Aspartate + Ammonia (R00485, EC 3.5.1.1). Catalysed by L-asparaginase: HF888_09845.
  L-Aspartate => Fumarate. L-Aspartate <=> Fumarate + Ammonia (R00490, EC 4.3.1.1). Catalysed by aspartate ammonia-lyase: HF888_16250.
  L-Aspartate => N6-(1,2-Dicarboxyethyl)-AMP. GTP + IMP + L-Aspartate <=> GDP + Orthophosphate + N6-(1,2-Dicarboxyethyl)-AMP (R01135, EC 6.3.4.4). Catalysed by adenylosuccinate synthase: HF888_14605.
  N6-(1,2-Dicarboxyethyl)-AMP => Fumarate. N6-(1,2-Dicarboxyethyl)-AMP <=> Fumarate + AMP (R01083, EC 4.3.2.2). Catalysed by adenylosuccinate lyase: purB (HF888_07830).
  L-Aspartate => N-Carbamoyl-L-aspartate. Carbamoyl phosphate + L-Aspartate <=> Orthophosphate + N-Carbamoyl-L-aspartate (R01397, EC 2.1.3.2). Catalysed by aspartate carbamoyltransferase catalytic subunit: HF888_16065.
  L-Aspartate => N-(L-Arginino)succinate. ATP + L-Citrulline + L-Aspartate <=> AMP + Diphosphate + N-(L-Arginino)succinate (R01954, EC 6.3.4.5). Catalysed by argininosuccinate synthase: HF888_04815.
  N-(L-Arginino)succinate => Fumarate. N-(L-Arginino)succinate <=> Fumarate + L-Arginine (R01086, EC 4.3.2.1). Catalysed by argininosuccinate lyase: argH (HF888_00775).
